7-cyano-7-deazaguanine biosynthesis in Pseudomonas oryzae

Class: Purine metabolism. Proteins placed by automatic annotation (unreviewed entries).

Member: 6-carboxytetrahydropterin synthase (EC 4.1.2.50). Genes: SAMN05216221_1716 (A0A1H1RTZ0)
  7,8-dihydroneopterin 3'-triphosphate + H2O = 6-carboxy-5,6,7,8-tetrahydropterin + triphosphate + acetaldehyde + 2 H(+) [RHEA:27966]
Member: 7-carboxy-7-deazaguanine synthase (EC 4.3.99.3). Genes: queE (SAMN05216221_2522, A0A1H1UPW7)
  6-carboxy-5,6,7,8-tetrahydropterin + H(+) = 7-carboxy-7-carbaguanine + NH4(+) [RHEA:27974]
Member: 7-cyano-7-deazaguanine synthase (EC 6.3.4.20). Genes: queC (SAMN05216221_2521, A0A1H1UQC1)
  7-carboxy-7-carbaguanine + NH4(+) + 2 ATP = 7-cyano-7-carbaguanine + 2 AMP + 2 diphosphate + 2 H(+) [RHEA:27982]
